Path2Models BMID000000141475: Phenylpropanoid biosynthesis
Organism: Rhizobium leguminosarum bv. viciae (strain 3841)
4 reactions and 3 genes.
The model assigns no subsystems; reactions are grouped by the KEGG pathway of their KEGG reaction, so a group may be only a fragment of its pathway. Arrows are two-way because the pipeline did not curate directions.

1. Donor:hydrogen-peroxide oxidoreductase (MNXR15520_i), EC 1.11.1.21, 1.11.1.7
   4-hydroxycinnamyl alcohol <=> p-hydroxyphenyl lignin  (intracellular)
   Genes: katG [pRL120362]

2. Donor:hydrogen-peroxide oxidoreductase (MNXR15083_i), EC 1.11.1.21, 1.11.1.7
   coniferol <=> guaiacyl lignin  (intracellular)
   Genes: katG [pRL120362]

3. Donor:hydrogen-peroxide oxidoreductase (MNXR35951_i), EC 1.11.1.21, 1.11.1.7
   sinapyl alcohol <=> syringal lignin  (intracellular)
   Genes: katG [pRL120362]

4. beta-D-Glucosyl-2-coumarinate glucohydrolase (MNXR942_i), EC 3.2.1.21
   H2O + cis-beta-D-glucosyl-2-hydroxycinnamate <=> cis-2-coumarate + D-glucopyranose  (intracellular)
   Genes: RL_RS21495 [RL4168] or RL_RS34650 [pRL120344]

Genes: katG, RL_RS21495, RL_RS34650